# RNA biosynthesis > transcriptional regulation > transcription factor (TCP)

Organism: Acer truncatum
Source: MapMan bin assignment (PLAZA 5.0)

Genes assigned to this bin (21):
Atru.chr1.549, Atru.chr10.1165, Atru.chr11.1115, Atru.chr11.1366, Atru.chr11.1818, Atru.chr11.2373, Atru.chr2.2258, Atru.chr3.3578, Atru.chr5.380, Atru.chr6.2444, Atru.chr6.2597, Atru.chr6.2832, Atru.chr6.722, Atru.chr6.728, Atru.chr8.1834, Atru.chr8.475, Atru.chr8.809, Atru.chr9.2266, Atru.chr9.2274, Atru.chr9.545, Atru.chr9.751

Identifier: 15.5.19
Parent bin: RNA biosynthesis > transcriptional regulation
